1,2-propanediol degradation in Heliorestis acidaminivorans

Class: Polyol metabolism. Proteins placed by automatic annotation (unreviewed entries).

Member: phosphate propanoyltransferase (EC 2.3.1.222). Genes: F9B85_07840 (A0A6I0EWP2), F9B85_02105 (A0A6I0F0L8)
  propanoyl-CoA + phosphate = propanoyl phosphate + CoA [RHEA:28046]
